A KEGG organism pathway
Organism: Methylomonas rapida (Prokaryotes > Bacteria > other Gammaproteobacteria > Methylomonas)
The steps and any description are KEGG's general ones. This genome's genes are matched to them by orthology.
Only part of this genome's gene assignments is listed here.

[Reactions]
- (2R)-3-Sulfolactate <=> 3-Sulfopyruvate. (2R)-3-Sulfolactate + NAD+ <=> 3-Sulfopyruvate + NADH + H+ (R07136, EC 1.1.1.37). Catalysed by malate dehydrogenase: NM686_010325.

This pathway is Sulfoquinovose metabolism - Methylomonas rapida.
KEGG pathway mrp00566
